A KEGG organism pathway
Organism: Cryptomeria japonica (Japanese cedar) (Eukaryotes > Plants > other Seed plants > Cypress family)
The steps and any description are KEGG's general ones. This genome's genes are matched to them by orthology.

Genes:
- 131037665: AMP deaminase [K01490; EC 3.5.4.6]
- 131029604: enolase 1, chloroplastic [K01689; EC 4.2.1.11]
- 131074513: F-actin-capping protein subunit alpha [K10364]
- 131072207: F-actin-capping protein subunit beta [K10365]
- 131872852: troponin T, fast skeletal muscle [K12046]
- 131076878: SUN domain-containing protein 1 [K19347]

Name of this pathway: Cytoskeleton in muscle cells - Cryptomeria japonica (Japanese cedar)
KEGG pathway cjf04820
Class: Cellular Processes > Cell motility
